# Chromatin organisation > nucleosome remodeling > ISWI chromatin remodeling complexes > ISWI-CRA complex > component RINGLET/RLT

Organism: Panicum hallii
Source: MapMan bin assignment (PLAZA 5.0)

Genes assigned to this bin (1):
- Pahal.3G181900

Identifier: 12.4.2.3.1
Parent bin: Chromatin organisation > nucleosome remodeling > ISWI chromatin remodeling complexes > ISWI-CRA complex
